Organism: Helianthus annuus
Source: MapMan bin assignment (PLAZA 5.0)

Genes assigned to this bin (1):
- HanXRQChr09g0252451

MapMan bin: Photosynthesis > photophosphorylation > photosystem II > assembly > assembly factor (HCF106)
Identifier: 1.1.1.3.4
Parent bin: Photosynthesis > photophosphorylation > photosystem II > assembly
